Carbohydrates and related molecules in Rhizobium gallicum bv gallicum R602
Subsystem of EMBL GEMs Rhizobium gallicum bv gallicum R602, a genome-scale metabolic model of Rhizobium gallicum bv gallicum R602. It holds 12 reactions and 7 genes.
The model file names no subsystems; reactions are grouped by the subsystem or pathway that their identifiers have in BiGG, VMH, KEGG or MetaCyc, so a group may be only a fragment of its pathway.

1. Aldehyde dehydrogenase  propanal  NAD
   H2O + NAD+ + Propanal -> 2 H+ + NADH + Propionate (n-C3:0)  (cytosol)
   Genes: WP_040113965.1

2. Aldehyde dehydrogenase  aminoacetaldehyde  NAD
   H2O + NAD+ + Aminoacetaldehyde -> Glycine + H+ + NADH  (cytosol)
   Genes: WP_040113965.1

3. Aldehyde dehydrogenase  hexanal  NAD, EC 1.2.1.3, 1.2.1.36, 1.2.1.48
   H2O + NAD+ + Hexanal -> 2 H+ + Hexanoate (n-C6:0) + NADH  (cytosol)
   Genes: WP_040113965.1

4. FORAMD, EC 3.5.1.49
   H2O + Formamide -> Formate + Ammonium  (cytosol)
   Genes: WP_040114690.1

5. Galactarate dehydratase, EC 4.2.1.42
   D Galactarate -> H2O + 5 Dehydro 4 deoxy D glucarate  (cytosol)
   Genes: WP_039843809.1

6. 5 dehydro 4 deoxyglucarate aldolase, EC 4.1.2.20
   5 Dehydro 4 deoxy D glucarate -> Pyruvate + 2 Hydroxy 3 oxopropanoate  (cytosol)

7. 2 hydroxy 3 oxopropionate reductase  NAD, EC 1.1.1, 1.1.1.60
   (R)-Glycerate + NAD+ <-> H+ + NADH + 2 Hydroxy 3 oxopropanoate  (cytosol)
   Genes: WP_039845095.1

8. Inositol catabolic reactions  lumped
   ATP + 2-Inosose -> ADP + Dihydroxyacetone phosphate + 2 H+ + Malonate semialdehyde  (cytosol)

9. Alpha N arabinofuranosidase
   3 H2O + Alpha L Arabinan -> 3 L-Arabinose  (extracellular space)
   Genes: WP_040116344.1

10. Methyl cis aconitase
   2-Methylcitrate <-> Methylisocitrate  (cytosol)

11. Maltodextrin glucosidase  dextrin
   2 H2O + Dextrin -> 2 D-Glucose  (cytosol)
   Genes: WP_039845525.1

12. Tartrate decarboxylase, EC 4.1.1.73
   H+ + L-tartrate -> CO2 + (R)-Glycerate  (cytosol)
   Genes: WP_039843909.1